5-phospho-alpha-D-ribose 1-diphosphate biosynthesis in Rosistilla oblonga

Class: Metabolic intermediate biosynthesis. Proteins placed by automatic annotation (unreviewed entries).

Sub-pathway: 5-phospho-alpha-D-ribose 1-diphosphate from D-ribose 5-phosphate (route I)
Step 1 of 1: ribose-phosphate diphosphokinase (EC 2.7.6.1). Genes: prs (Mal33_31500, A0A518IVN7)
  D-ribose 5-phosphate + ATP = 5-phospho-alpha-D-ribose 1-diphosphate + AMP + H(+) [RHEA:15609]
